# RNA biosynthesis > RNA polymerase II-dependent transcription > RNA polymerase-II phosphorylation/dephosphorylation > CTDK-I protein kinase complex

Organism: Carica papaya
Source: MapMan bin assignment (PLAZA 5.0)

RNA biosynthesis > RNA polymerase II-dependent transcription > RNA polymerase-II phosphorylation/dephosphorylation > CTDK-I protein kinase complex > catalytic component CDKC-1/CTK1 (3):
Cpa.g.sc213.10, Cpa.g.sc213.12, Cpa.g.sc34.212

RNA biosynthesis > RNA polymerase II-dependent transcription > RNA polymerase-II phosphorylation/dephosphorylation > CTDK-I protein kinase complex > T-class cyclin regulatory component (1):
Cpa.g.sc882.1

Identifier: 15.3.2.1
Parent bin: RNA biosynthesis > RNA polymerase II-dependent transcription > RNA polymerase-II phosphorylation/dephosphorylation
Child terms with annotated genes: RNA biosynthesis > RNA polymerase II-dependent transcription > RNA polymerase-II phosphorylation/dephosphorylation > CTDK-I protein kinase complex > catalytic component CDKC-1/CTK1 (3); RNA biosynthesis > RNA polymerase II-dependent transcription > RNA polymerase-II phosphorylation/dephosphorylation > CTDK-I protein kinase complex > T-class cyclin regulatory component (1)
